One subsystem of EMBL GEMs Marinobacterium profundum PAMC 27536, a genome-scale metabolic model of Marinobacterium profundum PAMC 27536: 20 reactions and 36 genes.
The model file names no subsystems; reactions are grouped by the subsystem or pathway that their identifiers have in BiGG, VMH, KEGG or MetaCyc, so a group may be only a fragment of its pathway.

1. Alcohol dehydrogenase (ethanol, NADP), EC 1.1.1.1, 1.1.1.184, 1.1.1.2
   Ethanol + NADP+ <-> Acetaldehyde + H+ + NADPH  (cytosol)
   Genes: WP_067296715.1

2. Enolase, EC 4.2.1.11
   D-Glycerate 2-phosphate <-> H2O + Phosphoenolpyruvate  (cytosol)
   Genes: WP_067292972.1

3. Pyruvate kinase, EC 2.7.1.40
   ADP + H+ + Phosphoenolpyruvate -> ATP + Pyruvate  (cytosol)
   Genes: WP_067292291.1 or WP_067294195.1

4. Pyruvate dehydrogenase, EC 2.3.1.12
   CoA + NAD+ + Pyruvate -> Acetyl-CoA + CO2 + NADH  (cytosol)
   Genes: (WP_067290659.1 and WP_067291279.1 and WP_067295596.1) or (WP_067292740.1 and WP_067298798.1 and WP_067298799.1) or (WP_067298387.1 and WP_067298388.1 and WP_067298393.1) or (WP_067298387.1 and WP_067298388.1 and WP_067298798.1)

5. Phosphoenolpyruvate synthase, EC 2.7.9.2
   ATP + H2O + Pyruvate -> AMP + 2 H+ + Phosphoenolpyruvate + Phosphate  (cytosol)
   Genes: WP_082708694.1

6. Fructose-bisphosphate aldolase, EC 4.1.2.13
   D-Fructose 1,6-bisphosphate <-> Dihydroxyacetone phosphate + Glyceraldehyde 3-phosphate  (cytosol)
   Genes: WP_067286390.1 or WP_067290399.1

7. Triose-phosphate isomerase, EC 5.3.1.1
   Dihydroxyacetone phosphate <-> Glyceraldehyde 3-phosphate  (cytosol)
   Genes: WP_067288551.1 or WP_067298204.1

8. Glyceraldehyde-3-phosphate dehydrogenase, EC 1.2.1.59
   Glyceraldehyde 3-phosphate + NAD+ + Phosphate <-> 3-Phospho-D-glyceroyl phosphate + H+ + NADH  (cytosol)
   Genes: WP_067293521.1 or WP_067294847.1 or WP_067297971.1

9. Glyceraldehyde-3-phosphate dehydrogenase (NAD(P)+) (phosphorylating), EC 1.2.1.59
   3-Phospho-D-glyceroyl phosphate + H+ + NADPH -> Glyceraldehyde 3-phosphate + NADP+ + Phosphate  (cytosol)
   Genes: WP_067297971.1

10. Phosphoglycerate kinase, EC 2.7.2.3
   3-Phospho-D-glycerate + ATP <-> 3-Phospho-D-glyceroyl phosphate + ADP  (cytosol)
   Genes: WP_067286392.1

11. Fructose-bisphosphatase, EC 3.1.3.11
   D-Fructose 1,6-bisphosphate + H2O -> D-Fructose 6-phosphate + Phosphate  (cytosol)
   Genes: WP_067298720.1

12. Glucose-6-phosphate isomerase, EC 5.3.1.9
   D-Glucose 6-phosphate <-> D-Fructose 6-phosphate  (cytosol)
   Genes: WP_067295921.1 or WP_067298317.1

13. Glycine-cleavage complex, EC 1.8.1.4
   NAD+ + Dihydrolipolprotein -> H+ + NADH + Lipoylprotein  (cytosol)
   Genes: WP_067291279.1

14. Hexokinase (D-glucose:ATP), EC 2.7.1.2
   ATP + D-Glucose -> ADP + D-Glucose 6-phosphate + H+  (cytosol)
   Genes: WP_067293516.1

15. Phosphoglycerate mutase, EC 5.4.2.12
   D-Glycerate 2-phosphate <-> 3-Phospho-D-glycerate  (cytosol)
   Genes: WP_067289751.1 or WP_067293850.1 or WP_067294692.1 or WP_067296539.1

16. 1,4-alpha-glucan branching enzyme (glycogen -> bglycogen), EC 2.4.1.18
   Glycogen -> Branching glycogen  (cytosol)
   Genes: WP_082708786.1

17. Glycogen debranching enzyme (bglycogen -> glycogen), EC 2.4.1.18
   Branching glycogen -> Glycogen  (cytosol)
   Genes: WP_067293879.1

18. Glycogen phosphorylase
   Glycogen + Phosphate -> D-Glucose 1-phosphate  (cytosol)
   Genes: WP_067293876.1

19. Glucose-1-phosphate adenylyltransferase, EC 2.7.7.27
   ATP + D-Glucose 1-phosphate + H+ -> ADPglucose + Diphosphate  (cytosol)
   Genes: WP_067293872.1

20. Glycogen synthase (ADPGlc), EC 2.4.1.21
   ADPglucose -> ADP + Glycogen + H+  (cytosol)
   Genes: WP_067293864.1 or WP_067297777.1

Subsystem: Glycolysis / Gluconeogenesis